Protein processing in endoplasmic reticulum - Arcobacter acticola
KEGG pathway paco04141
Organism: Arcobacter acticola (Prokaryotes > Bacteria > Campylobacterota > Arcobacter)
The steps and any description are KEGG's general ones. This genome's genes are matched to them by orthology.
Class: Genetic Information Processing > Folding, sorting and degradation

[Genes]
- htpG (AACT_2064): chaperone protein HtpG [K04079]
- AACT_2998: heat-shock protein Hsp20 [K13993]
